Cell cycle organisation > mitosis and meiosis > meiotic recombination > DNA strand exchange > DMC1-recruitment protein (BRCA2)
Arabidopsis thaliana, MapMan bin assignment (PLAZA 5.0)

Identifier: 13.3.5.4.2
Parent bin: Cell cycle organisation > mitosis and meiosis > meiotic recombination > DNA strand exchange

Genes assigned to this bin (2):
- BRCA2(IV) (BREAST CANCER 2 like 2A)
- BRCA2B (BRCA2-like B)
